# Glycine, serine and threonine metabolism - Saccharolobus shibatae
KEGG pathway sshi00260
Organism: Saccharolobus shibatae (Prokaryotes > Archaea > Thermoproteota > Saccharolobus)
Genes are placed on KEGG's reference pathway by orthology. The organism may not use every step.
Class: Metabolism > Amino acid metabolism

Threonine biosynthesis, aspartate => homoserine => threonine (module M00018, complete in this genome):
1. L-Aspartate => 4-Phospho-L-aspartate. ATP + L-Aspartate <=> ADP + 4-Phospho-L-aspartate (R00480, EC 2.7.2.4). Catalysed by aspartate kinase: J5U23_02595.
2. 4-Phospho-L-aspartate => L-Aspartate 4-semialdehyde. L-Aspartate 4-semialdehyde + Orthophosphate + NADP+ <=> 4-Phospho-L-aspartate + NADPH + H+ (R02291, EC 1.2.1.11). Catalysed by aspartate-semialdehyde dehydrogenase: J5U23_02596.
3. L-Aspartate 4-semialdehyde <=> L-Homoserine. L-Homoserine + NAD+ <=> L-Aspartate 4-semialdehyde + NADH + H+ (R01773, EC 1.1.1.3). Catalysed by homoserine dehydrogenase: J5U23_02751. Alternatively: L-Homoserine + NADP+ <=> L-Aspartate 4-semialdehyde + NADPH + H+ (R01775, EC 1.1.1.3). Catalysed by homoserine dehydrogenase: J5U23_02751.
4. L-Homoserine => O-Phospho-L-homoserine. ATP + L-Homoserine <=> ADP + O-Phospho-L-homoserine (R01771, EC 2.7.1.39). Catalysed by homoserine kinase: J5U23_01227.
5. O-Phospho-L-homoserine => L-Threonine. O-Phospho-L-homoserine + H2O <=> L-Threonine + Orthophosphate (R01466, EC 4.2.3.1). Catalysed by threonine synthase: J5U23_02594, J5U23_02946.

Glycine cleavage system (module M00621, complete in this genome):
1. Glycine + Lipoylprotein <=> [Protein]-S8-aminomethyldihydrolipoyllysine + CO2 (R03425, EC 1.4.4.2). Catalysed by glycine cleavage system P protein (glycine dehydrogenase) subunit 1: J5U23_02557; glycine cleavage system P protein (glycine dehydrogenase) subunit 2: J5U23_02558.
2. [Protein]-S8-aminomethyldihydrolipoyllysine + Tetrahydrofolate <=> Dihydrolipoylprotein + 5,10-Methylenetetrahydrofolate + Ammonia (R04125, EC 2.1.2.10). Catalysed by glycine cleavage system T protein (aminomethyltransferase): J5U23_02556.
3. Dihydrolipoylprotein => Lipoylprotein. Dihydrolipoylprotein + NAD+ <=> Lipoylprotein + NADH + H+ (R03815, EC 1.8.1.4). Catalysed by dihydrolipoyl dehydrogenase: J5U23_00930, J5U23_01761, J5U23_01872, J5U23_02359.
4. From the substrate of step 2: Glycine + Tetrahydrofolate => Ammonia + 5,10-Methylenetetrahydrofolate. Glycine + Tetrahydrofolate + NAD+ <=> 5,10-Methylenetetrahydrofolate + Ammonia + CO2 + NADH + H+ (R01221, EC 1.4.1.27). Catalysed by glycine cleavage system P protein (glycine dehydrogenase) subunit 1: J5U23_02557; glycine cleavage system P protein (glycine dehydrogenase) subunit 2: J5U23_02558; dihydrolipoyl dehydrogenase: J5U23_00930, J5U23_01761, J5U23_01872, J5U23_02359; glycine cleavage system T protein (aminomethyltransferase): J5U23_02556; glycine cleavage system H protein: J5U23_02375, J5U23_02413, J5U23_02555.

Further reactions:
* Glycine <=> L-Serine. 5,10-Methylenetetrahydrofolate + Glycine + H2O <=> Tetrahydrofolate + L-Serine (R00945, EC 2.1.2.1). Catalysed by glycine hydroxymethyltransferase: J5U23_02854.
* L-Serine => Pyruvate. L-Serine <=> Pyruvate + Ammonia (R00220, EC 4.3.1.19). Catalysed by threonine dehydratase: J5U23_00010.
* 3-Phospho-D-glycerate <=> 3-Phosphonooxypyruvate. 3-Phospho-D-glycerate + NAD+ <=> 3-Phosphonooxypyruvate + NADH + H+ (R01513, EC 1.1.1.95). Catalysed by D-3-phosphoglycerate dehydrogenase / 2-oxoglutarate reductase: J5U23_02570.
* L-Threonine => 2-Oxobutanoate. L-Threonine <=> 2-Oxobutanoate + Ammonia (R00996, EC 4.3.1.19). Catalysed by threonine dehydratase: J5U23_00010.
* L-Serine => L-Tryptophan. L-Serine + Indoleglycerol phosphate <=> L-Tryptophan + D-Glyceraldehyde 3-phosphate + H2O (R02722, EC 4.2.1.20). Catalysed by tryptophan synthase alpha chain: J5U23_02585; tryptophan synthase beta chain: J5U23_02341, J5U23_02586.
* D-Glycerate => 2-Phospho-D-glycerate. D-Glycerate + ATP <=> 2-Phospho-D-glycerate + ADP (R08572, EC 2.7.1.165). Catalysed by glycerate 2-kinase: J5U23_02743.
* 2-Phospho-D-glycerate <=> 3-Phospho-D-glycerate (R01518, EC 5.4.2.11, 5.4.2.12). Catalysed by 2,3-bisphosphoglycerate-dependent phosphoglycerate mutase: J5U23_01046; 2,3-bisphosphoglycerate-independent phosphoglycerate mutase: J5U23_03019.

Modules complete in this genome:
* Threonine biosynthesis, aspartate => homoserine => threonine (M00018)
* Glycine cleavage system (M00621)
